# Cytoskeleton organisation > nuclear dynamics > nuclear envelope to cytoskeleton bridging > actin cytoskeleton connecting factor (SINE)

Organism: Oryza sativa ssp. indica
Source: MapMan bin assignment (PLAZA 5.0)

Genes assigned to this bin (2):
- OsR498G1120406500.01
- OsR498G1222141000.01

Identifier: 20.4.1.1
Parent bin: Cytoskeleton organisation > nuclear dynamics > nuclear envelope to cytoskeleton bridging
